Phytoene biosynthesis in Rathayibacter oskolensis

Class: Carotenoid biosynthesis. Proteins placed by automatic annotation (unreviewed entries).

Other members. Genes: SAMN06295885_0258 (A0A1X7MXA4)
